NAD biosynthesis in Sulfuriroseicoccus oceanibius T37

Genome GCF_010681825.2 (Verrucomicrobiota); 7 of 9 orthologous groups present.

- NadB, Aspartate oxidase (COG0029; EC 1.4.3.16): G3M56_RS01060 (WP_164365431.1, 538 aa)
- NadA, Quinolinate synthase (COG0379; EC 2.5.1.72): G3M56_RS04495 (WP_235203584.1, 344 aa)
- NadC, Nicotinate-nucleotide pyrophosphorylase (COG0157; EC 2.4.2.19): G3M56_RS01485 (WP_164363936.1, 285 aa)
- NadD, Nicotinate mononucleotide adenylyltransferase (COG1057; EC 2.7.7.18): G3M56_RS07455 (WP_164361654.1, 206 aa)
- NadE, NAD+ synthase (COG0171; EC 6.3.1.5): G3M56_RS07595 (WP_164361711.1, 552 aa)
- PncC, Nicotinamide mononucleotide deamidase (COG1546; EC 3.5.1.42): G3M56_RS10365 (WP_164362246.1, 425 aa)
- NadR3, Ribosylnicotinamide kinase (COG3172; EC 2.7.1.22): G3M56_RS05950 (WP_164362814.1, 172 aa)
Not found in this genome: PncB (COG1488), NadR (COG1056)
